L-proline biosynthesis in Streptomyces spectabilis

Class: Amino-acid biosynthesis. Proteins placed by automatic annotation (unreviewed entries).

Sub-pathway: L-glutamate 5-semialdehyde from L-glutamate
Step 1 of 2: glutamate 5-kinase (EC 2.7.2.11). Genes: proB (FHS40_008161, A0A5P2X9M7)
  L-glutamate + ATP = L-glutamyl 5-phosphate + ADP [RHEA:14877]
Step 2 of 2: glutamate-5-semialdehyde dehydrogenase (EC 1.2.1.41). Genes: proA (FHS40_006352, A0A5P2WZH9), proA (FHS40_008159, A0A5P2X6B4)
  L-glutamate 5-semialdehyde + phosphate + NADP(+) = L-glutamyl 5-phosphate + NADPH + H(+) [RHEA:19541]

Sub-pathway: L-proline from L-glutamate 5-semialdehyde
Step 1 of 1: pyrroline-5-carboxylate reductase (EC 1.5.1.2). Genes: proC (FHS40_002547, A0A5P2XDZ0)
  L-proline + NADP(+) = (S)-1-pyrroline-5-carboxylate + NADPH + 2 H(+) [RHEA:14109]
  L-proline + NAD(+) = (S)-1-pyrroline-5-carboxylate + NADH + 2 H(+) [RHEA:14105]

Not placed at a step:
Other members. Genes: FHS40_006786 (A0A5P2XEK7)
